phosphatidylcholine biosynthesis IV

Organism: Solanum tuberosum
Source: PotatoCyc table of 20230103 (computationally predicted pathway/genome database)

Identifier: PWY4FS-4
Pathway class: Phosphatidylcholine Biosynthesis
Evidence in the reference record: experimental
References: PMID 7998981, 16666464, 16666397

Summary (from the reference record of this pathway):
Phosphatidylcholine is one of the major constituents of membrane phospholipids (see superpathway of phospholipid biosynthesis II (plants)). The phosphatidylcholine biosynthetic pathways vary among different organisms. There are at least four alternative routes have been reported in plants. Two additional routes were reported in animals[PMID 438165] and bacteria[PMID 10858449]. 1) The Kennedy pathway (phosphatidylcholine biosynthesis I) depends on choline kinase and on the availability of choline. 2) The second pathway (phosphatidylcholine biosynthesis II) depends on three consecutive N-methylation steps that are carried out on phospho-bases, phosphoethanolamine, phospho-N-methylethanolamine, and phospho-N-dimethylethanolamine. 3) The third pathway (phosphatidylcholine biosynthesis IV) depends on an initial N-methylation with phospho-base phosphoethanolamine, and followed by two downstream N-methylations on phosphatidyl-bases, phosphatidyl-N-methylethanolamine and phosphatidyl-N-dimethylethanolamine. In plants, phosphatidyl-N-methylethanolamine is believed to be derived from CDP-methylethanolamine, whereas in animals, it is a direct methylation product from phosphatidylethanolamine[PMID 438165]. 4) The forth pathway (depicted here) depends on two N-methylations with phospho-base phosphoethanolamine and phospho-N-methylethanolamine, followed by a downstream N-methylation on phosphatidyl-base phosphatidyl-N-dimethylethanolamine. Radio tracer experiments with crude cell extracts suggested such a pathway in carrot[PMID 16666464] and in olive[PMID 7998981].

Reaction steps:
1. S-adenosyl-L-methionine + O-phosphoethanolamine => H+ + S-adenosyl-L-homocysteine + N-methylethanolamine phosphate (EC 2.1.1.103; 2.1.1.103-RXN)
   enzyme: phosphoethanolamine N-methyltransferase, encoded by Soltu.DM.02G010560, Soltu.DM.03G033120, Soltu.DM.04G012090, Soltu.DM.06G024880, Soltu.DM.12G011670
2. S-adenosyl-L-methionine + N-methylethanolamine phosphate => H+ + N-dimethylethanolamine phosphate + S-adenosyl-L-homocysteine (EC 2.1.1.103; RXN-5642)
   no enzyme is linked to this step in the database
3. H+ + N-dimethylethanolamine phosphate + CTP => CDP-N-dimethylethanolamine + diphosphate (EC 2.7.7; RXN4FS-3)
   no enzyme is linked to this step in the database
4. CDP-N-dimethylethanolamine + a 1,2-diacyl-sn-glycerol => a phosphatidyl-N-dimethylethanolamine + CMP + H+ (EC 2.7.8; RXN4FS-4)
   no enzyme is linked to this step in the database
5. S-adenosyl-L-methionine + a phosphatidyl-N-dimethylethanolamine => a phosphatidylcholine + S-adenosyl-L-homocysteine + H+ (EC 2.1.1.71; RXN4FS-2)
   no enzyme is linked to this step in the database

Genes (5): Soltu.DM.02G010560, Soltu.DM.03G033120, Soltu.DM.04G012090, Soltu.DM.06G024880, Soltu.DM.12G011670
